Target: Plk1
Organism: Rattus norvegicus (translated from human by orthology)
Evidence: text mining, prediction, high-throughput screens or automatic expansion of pathway diagrams; not curated as such by hand
Identifier: A0A140TAD2

Text-mined or predicted regulation:
1. Cdk2 acts on Plk1 [Sparser; PMID 33402344, 33771996]
2. A6IFF8 acts on Plk1 [RLIMS-P; PMID 24785407]
3. Ccna2 acts on Plk1 [Sparser; PMID 33771996]
4. Melk acts on Plk1 [Sparser; PMID 33262323]
5. Optn acts on Plk1 [REACH, Reactome; PMID 22365832]
6. Prkg1 acts on Plk1 [NetworKIN; PMID 17570479]
7. Foxo1 (Forkhead box protein O1) induces transcription of Plk1 [GEREDB; PMID 18356527]
8. Transcription factors without a cited paper, each regulates transcription of Plk1: A0A8I5ZMQ8, Ets1, Fos, Hnf4a, Mitf, Prdm14, Tfap2c, Zfp263 [PAZAR, DoRothEA confidence D]; Batf, Sin3a [ENCODE-proximal]